EMBL GEMs Azotobacter chroococcum NCIMB 8003: genome-scale metabolic model of Azotobacter chroococcum NCIMB 8003
Built automatically with CarveMe from the RefSeq genome (Machado et al. 2018, PMID 30192979).

The model has 1862 reactions, 1311 metabolites and 1039 genes. Metabolites by compartment: cytosol 895, periplasm 238, extracellular space 178.
The model file names no subsystems; reactions are grouped by the subsystem or pathway that their identifiers have in BiGG, VMH, KEGG or MetaCyc, so a group may be only a fragment of its pathway.

Subsystems (reactions, genes):
- Exchange and demand reactions: 180, 0
- Transport, Inner Membrane: 158, 76
- Glycerophospholipid metabolism: 145, 27
- Cofactor and Prosthetic Group Biosynthesis: 124, 126
- Cell Envelope Biosynthesis: 121, 55
- Transport, Outer Membrane Porin: 100, 12
- Nucleotide Salvage Pathway: 93, 57
- Alternate Carbon Metabolism: 89, 76
- Transport: 58, 50
- Membrane Lipid Metabolism: 51, 35
- Inorganic Ion Transport and Metabolism: 42, 45
- Arginine and proline metabolism: 39, 35
- Lipopolysaccharide Biosynthesis / Recycling: 39, 26
- Transport, Outer Membrane: 35, 19
- Oxidative Phosphorylation: 34, 68
- Transport, extracellular: 32, 23
- Murein Recycling: 26, 22
- PHAs Metabolism: 24, 3
- Glycolysis / Gluconeogenesis: 22, 28
- Purine and Pyrimidine Biosynthesis: 21, 22
- Tyrosine, Tryptophan, and Phenylalanine Metabolism: 21, 27
- Valine, leucine, and isoleucine metabolism: 20, 15
- Aromatic Compounds Degradation, Toluene Pathway: 18, 9
- Aromatic Compounds Degradation, B Ketoadipate pathway: 17, 15
- Lysine metabolism: 16, 9
- Reactions with no subsystem: 16, 16
- Histidine metabolism: 16, 18
- Citric Acid Cycle: 14, 21
- Cysteine Metabolism: 12, 16
- Methionine Metabolism: 12, 12
- Threonine and Lysine Metabolism: 12, 15
- Pyruvate metabolism: 11, 18
- Pentose phosphate pathway: 11, 12
- Murein Biosynthesis: 11, 8
- Alanine and Aspartate Metabolism: 8, 12
- Nitrogen metabolism: 8, 8
- Glycine and Serine Metabolism: 8, 11
- Folate Metabolism: 8, 9
- Tyrosine metabolism: 7, 6
- Methylglyoxal Metabolism: 7, 9
- 4 hydroxyphenylacetate catabolism: 6, 4
- Carbohydrates and related molecules: 6, 3
- Anaplerotic Reactions: 6, 6
- Vitamins and Cofactor Biosynthesis: 5, 3
- Sulfur metabolism: 5, 5
- Aromatic Compound degradation: 5, 1
- Valine, leucine and isoleucine degradation: 5, 2
- Fatty acid activation: 5, 3
- Phosphate and sulfur: 5, 1
- Putative Transporters: 5, 3
- Glutamate metabolism: 5, 7
- TCA cycle: 4, 4
- Pyrimidine metabolism: 4, 2
- Fatty Acid Metabolism: 4, 0
- Central Metabolism: 4, 7
- Glyoxylate and dicarboxylate metabolism: 4, 3
- Glyoxylate Metabolism: 4, 2
- Glycolysis: 3, 4
- Aromatic Acid Breakdown: 3, 3
- Fatty Acid Degradation: 3, 4
- Butanoate metabolism: 3, 3
- Other Amino Acid Metabolism: 3, 3
- Folate biosynthesis: 3, 2
- Galactose metabolism: 3, 1
- Propanoate metabolism: 2, 4
- Nucleotides and nucleic acids: 2, 2
- Nucleotide Metabolism: 2, 1
- Nucleotides: 2, 2
- Amino Acid Metabolism: 2, 2
- Glycerolipid metabolism: 2, 3
- Glycine, serine and threonine metabolism: 2, 1
- Secondary transporters: 2, 0
- Riboflavin metabolism: 2, 3
- Redox Metabolism: 2, 1
- Glycine, serine, alanine, and threonine metabolism: 2, 2
- Glutathione metabolism: 2, 3
- Channel-type facilitator: 2, 6
- Starch and sucrose metabolism: 2, 4
- NAD Metabolism: 2, 1
- Biomass and maintenance functions: 2, 3
- Gluconeogenesis: 2, 4
- Respiration: 2, 2
- Pentose and glucuronate interconversions: 2, 2
- Benzoate degradation: 1, 3
- Aminosugars metabolism: 1, 0
- Lipids: 1, 1
- Thiamine metabolism: 1, 0
- IMP Biosynthesis: 1, 2
- Transport, ABC system: 1, 0
- Alternate Carbon and Nitrogen source, Amines and Polyamines Metabolism: 1, 0
- Phenylacetyl-CoA pathway: 1, 0
- Tetrahydrobiopterin: 1, 1
- Pyrimidine catabolism: 1, 1
- Iron uptake and metabolism: 1, 2
- Membrane bioenergetics: 1, 0
- Membrane Metabolism: 1, 0
- Terpenoid backbone biosynthesis: 1, 1
- Amino acids and related molecules: 1, 1
- Energy Metabolism: 1, 3
- Polyprenyl Metabolism: 1, 1
- Inositol phosphate metabolism: 1, 0
- 1 2 Propanediol Catabolism: 1, 1
- Inositol Metabolism: 1, 1
- Respiratory chain: 1, 1
- Nicotinate and nicotinamide metabolism: 1, 1
- Other: 1, 0
- Nitrite metabolism: 1, 1
- Phenylalanine metabolism: 1, 0
- Homogentisate Pathway: 1, 1
- ATP-driven transport: 1, 0
- Raffinose Metabolism: 1, 1
- Alternate Carbon source: 1, 1
- Fructose and mannose metabolism: 1, 1
- SUCC transport: 1, 1
- Lipopolysaccharide biosynthesis: 1, 1
- Cofactor and Prosthetic Group Metabolism: 1, 3
- Tryptophan metabolism: 1, 2
- UREA CYCLE: 1, 7

Biomass reaction Biomass reaction: 0.000215957 10-Formyltetrahydrofolate + 0.497466 L-Alanine + 0.000215957 S-Adenosyl-L-methionine + 0.286451 L-Arginine + 0.233442 L-Asparagine + 0.233442 L-Aspartate + 52.4155 ATP + 0.00504062 Calcium + 0.00504062 Chloride + 0.000557809 Coenzyme A + 9.68419e-05 Co2+ + 0.129292 CTP + 0.000686609 Cu2+ + 0.0886878 L-Cysteine + 0.0253397 DATP + 0.0261638 DCTP + 0.0261638 DGTP + 0.0253397 DTTP + 0.000215957 Flavin adenine dinucleotide oxidized + 0.00650293 Fe2+ + 0.00756142 Fe3+ + 0.254849 L-Glutamine + 0.254849 L-Glutamate + 0.59329 Glycine + 0.208303 GTP + 47.0666 H2O + 0.0917461 L-Histidine + 0.281354 L-Isoleucine + 0.189029 Potassium + 0.436303 L-Leucine + 0.332324 L-Lysine + 0.148832 L-Methionine + 0.00840103 Magnesium + 0.000215957 5,10-Methylenetetrahydrofolate + 0.000669178 Mn2+ + 9.68419e-05 Menaquinol 8 + 0.00177318 Nicotinamide adenine dinucleotide + 0.000432883 Nicotinamide adenine dinucleotide phosphate + 0.179414 L-Phenylalanine + 0.214074 L-Proline + 0.000215957 Pyridoxal 5'-phosphate + 0.000215957 Riboflavin + 0.208977 L-Serine + 0.004201 Sulfate + 0.000215957 5,6,7,8-Tetrahydrofolate + 0.000215957 Thiamine diphosphate + 0.245675 L-Threonine + 0.0550478 L-Tryptophan + 0.133541 L-Tyrosine + 0.0968419 Undecaprenyl-diphospho-N-acetylmuramoyl-(N-acetylglucosamine)-L-ala-D-glu-meso-2,6-diaminopimeloyl-D-ala-D-ala + 0.139553 UTP + 0.409798 L-Valine + 0.000330231 Zinc => 52.2462 ADP + 52.2462 H+ + 52.242 Phosphate + 0.749462 Diphosphate